# M569_10247 targets

Organism: Genlisea aurea
Source: PlantRegMap
Method: promoter scan with the factor's binding motif, no further support

Genes with the motif in their promoter (112):
M569_00424 M569_01279 M569_01342 M569_01779 M569_01821 M569_01950 M569_02333 M569_02343 M569_02355 M569_02424 M569_02627 M569_02748 M569_02797 M569_02998 M569_03248 M569_03568 M569_03657 M569_03724 M569_03726 M569_03757 M569_03855 M569_03874 M569_03908 M569_04329 M569_04905
M569_04940 M569_04980 M569_05387 M569_05856 M569_05980 M569_06132 M569_06137 M569_06138 M569_06445 M569_06602 M569_06958 M569_07155 M569_07156 M569_07336 M569_07523 M569_08182 M569_08245 M569_08460 M569_08484 M569_08637 M569_08653 M569_08803 M569_08804 M569_08872 M569_08890
M569_08899 M569_08931 M569_09020 M569_09030 M569_09285 M569_09294 M569_09481 M569_09572 M569_09756 M569_09949 M569_09953 M569_10122 M569_10155 M569_10222 M569_10223 M569_10339 M569_10637 M569_11023 M569_11037 M569_11193 M569_11194 M569_11213 M569_11285 M569_11315 M569_11674
M569_11923 M569_12086 M569_12183 M569_12331 M569_12450 M569_12532 M569_12598 M569_12638 M569_13080 M569_13180 M569_13575 M569_13586 M569_13820 M569_13872 M569_13995 M569_13999 M569_14111 M569_14516 M569_14679 M569_14685 M569_14784 M569_14962 M569_15524 M569_15548 M569_15590
M569_15694 M569_15898 M569_16236 M569_16273 M569_16582 M569_16670 M569_16917 M569_16933 M569_17151 M569_17316 M569_17437 M569_17511
